One subsystem of 243061.5 (emmamglass/ProbioticsAndWomensHealth), a genome-scale metabolic model of Mycobacterium sherrisii: 14 reactions and 14 genes.
The model file names no subsystems; reactions are grouped by the subsystem or pathway that their identifiers have in BiGG, VMH, KEGG or MetaCyc, so a group may be only a fragment of its pathway.
Gene identifiers with a prefix, such as ean:Eab7_1776, appear to be sequence matches in KEGG and can belong to other species.

1. 10-Formyltetrahydrofolate:L-methionyl-tRNA N-formyltransferase, EC 2.1.2.9
   10-Formyltetrahydrofolate + L-Methionyl-tRNA <-> N-Formylmethionyl-tRNA + H+ + Tetrahydrofolate  (cytosol)
   Genes: ean:Eab7_1776 or mshg:MSG_01018 or mfj:MFLOJ_11800

2. 5,6,7,8-Tetrahydrofolate:Nadp+ Oxidoreductase, EC 1.5.1.3
   Folate + 2 NADPH + 2 H+ <-> Tetrahydrofolate + 2 NADP  (cytosol)
   Genes: mfj:MFLOJ_14730

3. 5,6,7,8-tetrahydrofolate:NADP+ oxidoreductase, EC 1.5.1.3
   NADP + Tetrahydrofolate <-> NADPH + H+ + Dihydrofolate  (cytosol)
   Genes: mfj:MFLOJ_14730

4. Dihydrofolate:NAD+ oxidoreductase, EC 1.5.1.3
   Dihydrofolate + NAD <-> NADH + H+ + Folate  (cytosol)
   Genes: mfj:MFLOJ_14730

5. 5,6,7,8-Tetrahydrofolate:NAD+ oxidoreductase, EC 1.5.1.3
   2 NAD + Tetrahydrofolate <-> 2 NADH + 2 H+ + Folate  (cytosol)
   Genes: mfj:MFLOJ_14730

6. Dihydrofolate:NADP+ oxidoreductase, EC 1.5.1.3
   NADP + Dihydrofolate <-> NADPH + H+ + Folate  (cytosol)
   Genes: mfj:MFLOJ_14730

7. 5,6,7,8-Tetrahydrofolate:NAD+ oxidoreductase, EC 1.5.1.3
   NADH + H+ + Dihydrofolate <-> NAD + Tetrahydrofolate  (cytosol)
   Genes: mfj:MFLOJ_14730

8. N2-Formyl-N1-(5-phospho-D-ribosyl)glycinamide formyltransferase, EC 2.1.2.2
   2 H+ + Tetrahydrofolate + N-Formyl-GAR <-> H2O + 5-10-Methenyltetrahydrofolate + GAR  (cytosol)
   Genes: mfj:MFLOJ_45740 or mfj:MFLOJ_29010

9. Methenyltetrahydrofolate Cyclohydrolase, EC 3.5.4.9
   H+ + 10-Formyltetrahydrofolate <-> H2O + 5-10-Methenyltetrahydrofolate  (cytosol)
   Genes: mav:MAV_4323

10. Methylenetetrahydrofolate Dehydrogenase (Nadp+), EC 1.5.1.5
   NADPH + 5-10-Methenyltetrahydrofolate <-> NADP + 5-10-Methylenetetrahydrofolate  (cytosol)
   Genes: mav:MAV_4323

11. 5-Methyltetrahydrofolate:Nad+ Oxidoreductase, EC 1.5.1.20
   NADH + H+ + 5-10-Methylenetetrahydrofolate <-> NAD + 5-Methyltetrahydrofolate  (cytosol)
   Genes: mjl:Mjls_1517 or bbar:RHAL1_02630

12. 5,10-methylenetetrahydrofolate reductase (FADH)-(NADP), EC 1.5.1.20
   NADPH + H+ + 5-10-Methylenetetrahydrofolate <-> NADP + 5-Methyltetrahydrofolate  (cytosol)
   Genes: mjl:Mjls_1517 or bbar:RHAL1_02630

13. 5-Formyltetrahydrofolate Cyclo-Ligase, EC 6.3.3.2
   5-Formyltetrahydrofolate + ATP -> 5-10-Methenyltetrahydrofolate + ADP + Phosphate  (cytosol)
   Genes: thef:E1B22_06155 or lpil:LIP_0154 or mfj:MFLOJ_45950

14. RXN-6321, EC 2.1.2.10
   H+ + 5-Formyltetrahydrofolate -> H2O + 5-10-Methenyltetrahydrofolate  (cytosol)
   Genes: mfj:MFLOJ_01070 or age:AA314_08926

Subsystem: One carbon pool by folate